MapMan bin: RNA processing > messenger ribonucleoparticle (mRNP) export > TREX-2 mRNP trafficking complex > component DSS1/Sem1
Species: Chlamydomonas reinhardtii
Database: MapMan bin assignment (PLAZA 5.0)
Identifier: 16.10.2.4
Parent bin: RNA processing > messenger ribonucleoparticle (mRNP) export > TREX-2 mRNP trafficking complex

Genes assigned to this bin (2):
- CHLRE_06g263750v5 (uncharacterized protein)
- CHLRE_02g095093v5 (uncharacterized protein)
